# Cytoskeleton organisation > microtubular network > microtubule Tubulin heterodimer formation > gamma-Tubulin Ring Complex (gamma-TuRC) > gamma tubulin component TUG1

Organism: Solanum lycopersicum
Source: MapMan bin assignment (PLAZA 5.0)

Genes assigned to this bin (1):
- LOC101260712 (tubulin gamma-1 chain)

Identifier: 20.1.2.1.1
Parent bin: Cytoskeleton organisation > microtubular network > microtubule Tubulin heterodimer formation > gamma-Tubulin Ring Complex (gamma-TuRC)
